Organism: Cecembia rubra. Proteins placed by automatic annotation (unreviewed entries).

Other members. Genes: CLV48_103123 (A0A2P8E815), CLV48_103122 (A0A2P8E870)

Pathway: purine nucleoside salvage (purine metabolism) in Cecembia rubra.
